Guanine degradation in Deinococcus detaillensis

Class: Purine metabolism. Proteins placed by automatic annotation (unreviewed entries).

Sub-pathway: xanthine from guanine
Step 1 of 1: guanine deaminase (EC 3.5.4.3). Genes: guaD (FNU79_02785, A0A553V4N1)
  guanine + H2O + H(+) = xanthine + NH4(+) [RHEA:14665]
